EMBL GEMs Solemya velesiana gill symbiont: genome-scale metabolic model of Solemya velesiana gill symbiont
Built automatically with CarveMe from the RefSeq genome (Machado et al. 2018, PMID 30192979).

The model has 1347 reactions, 1000 metabolites and 592 genes. Metabolites by compartment: cytosol 732, periplasm 168, extracellular space 100.
The model file names no subsystems; reactions are grouped by the subsystem or pathway that their identifiers have in BiGG, VMH, KEGG or MetaCyc, so a group may be only a fragment of its pathway.

Subsystems (reactions, genes):
- Glycerophospholipid metabolism: 132, 15
- Cofactor and Prosthetic Group Biosynthesis: 123, 109
- Transport, Inner Membrane: 103, 24
- Exchange and demand reactions: 102, 0
- Cell Envelope Biosynthesis: 101, 31
- Nucleotide Salvage Pathway: 77, 52
- Transport, Outer Membrane Porin: 62, 3
- Membrane Lipid Metabolism: 56, 18
- Alternate Carbon Metabolism: 41, 38
- Lipopolysaccharide Biosynthesis / Recycling: 37, 26
- Transport: 34, 25
- Murein Recycling: 27, 19
- Inorganic Ion Transport and Metabolism: 26, 17
- Arginine and proline metabolism: 25, 21
- Purine and Pyrimidine Biosynthesis: 21, 23
- Glycolysis / Gluconeogenesis: 20, 24
- Tyrosine, Tryptophan, and Phenylalanine Metabolism: 20, 22
- Transport, extracellular: 19, 8
- Valine, leucine, and isoleucine metabolism: 15, 12
- Reactions with no subsystem: 13, 9
- Oxidative Phosphorylation: 13, 17
- Cysteine Metabolism: 12, 15
- Threonine and Lysine Metabolism: 12, 16
- Murein Biosynthesis: 12, 6
- Transport, Outer Membrane: 11, 6
- Pentose phosphate pathway: 11, 8
- PHAs Metabolism: 10, 1
- Citric Acid Cycle: 10, 11
- Histidine metabolism: 10, 12
- Folate Metabolism: 10, 8
- Glycine and Serine Metabolism: 10, 15
- Methionine Metabolism: 8, 9
- Alanine and Aspartate Metabolism: 7, 9
- Aromatic Compound degradation: 7, 0
- 4 hydroxyphenylacetate catabolism: 6, 1
- Pyruvate metabolism: 6, 4
- Lysine metabolism: 6, 3
- TCA cycle: 4, 5
- Amino Acid Metabolism: 4, 4
- Fatty Acid Metabolism: 4, 0
- Energy Metabolism: 4, 2
- Carbohydrates and related molecules: 4, 0
- Glutamate metabolism: 4, 5
- Glycine, serine, alanine, and threonine metabolism: 4, 3
- Anaplerotic Reactions: 4, 4
- NAD Metabolism: 4, 3
- Central Metabolism: 3, 2
- Nitrogen metabolism: 3, 2
- Purine metabolism: 3, 1
- Membrane bioenergetics: 3, 2
- Folate biosynthesis: 3, 2
- Polyprenyl Metabolism: 3, 2
- Fatty acid activation: 3, 2
- Galactose metabolism: 3, 0
- Methylglyoxal Metabolism: 3, 4
- Amino acids and related molecules: 3, 2
- Fatty Acid Degradation: 2, 2
- Nucleotides and nucleic acids: 2, 1
- Nucleotides: 2, 2
- Purine synthesis: 2, 1
- Other Amino Acid Metabolism: 2, 2
- Pyrimidine metabolism: 2, 2
- Riboflavin metabolism: 2, 2
- Fructose and mannose metabolism: 2, 3
- Glycerolipid metabolism: 2, 0
- Glyoxylate and dicarboxylate metabolism: 2, 4
- Calvin cycle/Pentose phosphate pathway: 2, 1
- Vitamins and Cofactor Biosynthesis: 2, 2
- Biomass and maintenance functions: 2, 3
- Gluconeogenesis: 2, 1
- Respiration: 2, 2
- Benzoate degradation: 1, 1
- Tyrosine metabolism: 1, 0
- Nucleotide Metabolism: 1, 2
- Coenzymes and prosthetic groups: 1, 0
- IMP Biosynthesis: 1, 1
- Stickland Reaction: 1, 1
- Ubiquinone Biosynthesis: 1, 1
- Cellulose Metabolism: 1, 0
- Secondary transporters: 1, 0
- UTP/CTP de novo Synthesis: 1, 0
- Phenylacetyl-CoA pathway: 1, 0
- Phosphate and sulfur: 1, 0
- Membrane Metabolism: 1, 0
- Putative Transporters: 1, 0
- Glyoxylate Metabolism: 1, 1
- Butanoate metabolism: 1, 1
- Citrate cycle (TCA cycle): 1, 0
- Channel-type facilitator: 1, 2
- Starch and sucrose metabolism: 1, 1
- Other: 1, 0
- Nitrite metabolism: 1, 1
- Glutathione metabolism: 1, 1
- Aromatic Acid Breakdown: 1, 1
- Phenylalanine metabolism: 1, 0
- Alternate Carbon source: 1, 0
- Carbon fixation: 1, 2
- Pentose and glucuronate interconversions: 1, 0
- Glycine, serine and threonine metabolism: 1, 1
- Glycogen and sucrose metabolism: 1, 1
- Alanine, aspartate and glutamate metabolism: 1, 1
- Sulfur Cysteine and methionine metabolism: 1, 0
- Lipopolysaccharide biosynthesis: 1, 0
- Cofactor and Prosthetic Group Metabolism: 1, 3
- Tryptophan metabolism: 1, 1
- Sulfur metabolism: 1, 0
- Aminosugar metabolism: 1, 1

Biomass reaction Biomass reaction: 0.000215957 10-Formyltetrahydrofolate + 0.497466 L-Alanine + 0.000215957 S-Adenosyl-L-methionine + 0.286451 L-Arginine + 0.233442 L-Asparagine + 0.233442 L-Aspartate + 52.4155 ATP + 0.00504062 Calcium + 0.00504062 Chloride + 0.000557809 Coenzyme A + 9.68419e-05 Co2+ + 0.129292 CTP + 0.000686609 Cu2+ + 0.0886878 L-Cysteine + 0.0253397 DATP + 0.0261638 DCTP + 0.0261638 DGTP + 0.0253397 DTTP + 0.000215957 Flavin adenine dinucleotide oxidized + 0.00650293 Fe2+ + 0.00756142 Fe3+ + 0.254849 L-Glutamine + 0.254849 L-Glutamate + 0.59329 Glycine + 0.208303 GTP + 47.0666 H2O + 0.0917461 L-Histidine + 0.281354 L-Isoleucine + 0.189029 Potassium + 0.436303 L-Leucine + 0.332324 L-Lysine + 0.148832 L-Methionine + 0.00840103 Magnesium + 0.000215957 5,10-Methylenetetrahydrofolate + 0.000669178 Mn2+ + 9.68419e-05 Menaquinol 8 + 0.00177318 Nicotinamide adenine dinucleotide + 0.000432883 Nicotinamide adenine dinucleotide phosphate + 0.179414 L-Phenylalanine + 0.214074 L-Proline + 0.000215957 Pyridoxal 5'-phosphate + 0.000215957 Riboflavin + 0.208977 L-Serine + 0.004201 Sulfate + 0.000215957 5,6,7,8-Tetrahydrofolate + 0.000215957 Thiamine diphosphate + 0.245675 L-Threonine + 0.0550478 L-Tryptophan + 0.133541 L-Tyrosine + 0.0968419 Undecaprenyl-diphospho-N-acetylmuramoyl-(N-acetylglucosamine)-L-ala-D-glu-meso-2,6-diaminopimeloyl-D-ala-D-ala + 0.139553 UTP + 0.409798 L-Valine + 0.000330231 Zinc => 52.2462 ADP + 52.2462 H+ + 52.242 Phosphate + 0.749462 Diphosphate